Protein biosynthesis > organelle machinery > plastidial ribosome > small ribosomal subunit proteome > component psRPS4
Zea mays, MapMan bin assignment (PLAZA 5.0)

Identifier: 17.7.2.2.4
Parent bin: Protein biosynthesis > organelle machinery > plastidial ribosome > small ribosomal subunit proteome

Genes assigned to this bin (5):
- rps4 (ribosomal protein S4)
- Zm00001eb039100
- Zm00001eb438350
- Zm00001eb231240
- Zm00001eb434930
